A KEGG organism pathway
Organism: Corynebacterium pseudodiphtheriticum (Prokaryotes > Bacteria > Actinomycetota > Corynebacterium)
Derived from the reference map by orthology, which does not show that the pathway is active here.
Only part of this genome's gene assignments is listed here.

Reaction sequence 1:
(1) Pyruvate + Thiamin diphosphate => 2-(alpha-Hydroxyethyl)thiamine diphosphate. Pyruvate + Thiamin diphosphate <=> 2-(alpha-Hydroxyethyl)thiamine diphosphate + CO2 (R00014, EC 1.2.4.1). Catalysed by pyruvate dehydrogenase E1 component: aceE (L9H27_07585).
(2) 2-(alpha-Hydroxyethyl)thiamine diphosphate + Enzyme N6-(lipoyl)lysine <=> [Dihydrolipoyllysine-residue acetyltransferase] S-acetyldihydrolipoyllysine + Thiamin diphosphate (R03270, EC 1.2.4.1). Catalysed by pyruvate dehydrogenase E1 component: aceE.
(3) [Dihydrolipoyllysine-residue acetyltransferase] S-acetyldihydrolipoyllysine => Acetyl-CoA + Enzyme N6-(dihydrolipoyl)lysine. Acetyl-CoA + Enzyme N6-(dihydrolipoyl)lysine <=> CoA + [Dihydrolipoyllysine-residue acetyltransferase] S-acetyldihydrolipoyllysine (R02569, EC 2.3.1.12). Catalysed by pyruvate dehydrogenase E2 component (dihydrolipoyllysine-residue acetyltransferase): sucB (L9H27_07295).
- Alternative to steps 1-3: Pyruvate => Acetyl-CoA. Pyruvate + CoA + NAD+ <=> Acetyl-CoA + CO2 + NADH + H+ (R00209, EC 1.2.1.104). Catalysed by pyruvate dehydrogenase E1 component: aceE; dihydrolipoyl dehydrogenase: lpdA (L9H27_09255); pyruvate dehydrogenase E2 component (dihydrolipoyllysine-residue acetyltransferase): sucB.
(4) Enzyme N6-(dihydrolipoyl)lysine <=> Enzyme N6-(lipoyl)lysine. Enzyme N6-(dihydrolipoyl)lysine + NAD+ <=> Enzyme N6-(lipoyl)lysine + NADH + H+ (R07618, EC 1.8.1.4). Catalysed by dihydrolipoyl dehydrogenase: lpdA.

Reaction sequence 2:
(1) Octanoyl-[acp] => [Lipoyl-carrier protein E2]-N6-octanoyl-L-lysine. Octanoyl-[acp] + Lipoyl-carrier protein E2 <=> [Lipoyl-carrier protein E2]-N6-octanoyl-L-lysine + Acyl-carrier protein (R12427, EC 2.3.1.181). Catalysed by lipoyl(octanoyl) transferase: lipB (L9H27_07305).
(2) [Lipoyl-carrier protein E2]-N6-octanoyl-L-lysine => Enzyme N6-(dihydrolipoyl)lysine. [Lipoyl-carrier protein E2]-N6-octanoyl-L-lysine + [Fe-S] cluster scaffold protein carrying a [4Fe-4S]2+ cluster + 2 S-Adenosyl-L-methionine + 2 Reduced [2Fe-2S] ferredoxin + 8 H+ <=> Enzyme N6-(dihydrolipoyl)lysine + [Fe-S] cluster scaffold protein + 2 Hydrogen sulfide + 4 Fe2+ + 2 L-Methionine + 2 5'-Deoxyadenosine + 2 Oxidized [2Fe-2S] ferredoxin (R12423, EC 2.8.1.8). Catalysed by lipoyl synthase: lipA (L9H27_07310).
(3) From the substrate of step 1: Octanoyl-[acp] => [Glycine cleavage system H]-N6-octanoyl-L-lysine. Octanoyl-[acp] + Glycine cleavage system H <=> [Glycine cleavage system H]-N6-octanoyl-L-lysine + Acyl-carrier protein (R12428, EC 2.3.1.181). Catalysed by lipoyl(octanoyl) transferase: lipB.
(4) [Glycine cleavage system H]-N6-octanoyl-L-lysine => Dihydrolipoylprotein. [Glycine cleavage system H]-N6-octanoyl-L-lysine + [Fe-S] cluster scaffold protein carrying a [4Fe-4S]2+ cluster + 2 S-Adenosyl-L-methionine + 2 Reduced [2Fe-2S] ferredoxin + 8 H+ <=> Dihydrolipoylprotein + [Fe-S] cluster scaffold protein + 2 Hydrogen sulfide + 4 Fe2+ + 2 L-Methionine + 2 5'-Deoxyadenosine + 2 Oxidized [2Fe-2S] ferredoxin (R12424, EC 2.8.1.8). Catalysed by lipoyl synthase: lipA.

Further reactions:
- Dihydrolipoylprotein <=> Lipoylprotein. Dihydrolipoylprotein + NAD+ <=> Lipoylprotein + NADH + H+ (R03815, EC 1.8.1.4). Catalysed by dihydrolipoyl dehydrogenase: lpdA.
- 2-Oxoglutarate + Thiamin diphosphate => 3-Carboxy-1-hydroxypropyl-ThPP. 2-Oxoglutarate + Thiamin diphosphate <=> 3-Carboxy-1-hydroxypropyl-ThPP + CO2 (R00621, EC 1.2.4.2). Catalysed by multifunctional 2-oxoglutarate metabolism enzyme: L9H27_04165.
- 3-Carboxy-1-hydroxypropyl-ThPP + Enzyme N6-(lipoyl)lysine <=> [Dihydrolipoyllysine-residue succinyltransferase] S-succinyldihydrolipoyllysine + Thiamin diphosphate (R03316, EC 1.2.4.2). Catalysed by multifunctional 2-oxoglutarate metabolism enzyme: L9H27_04165.
- [Dihydrolipoyllysine-residue succinyltransferase] S-succinyldihydrolipoyllysine => Succinyl-CoA + Enzyme N6-(dihydrolipoyl)lysine. Succinyl-CoA + Enzyme N6-(dihydrolipoyl)lysine <=> CoA + [Dihydrolipoyllysine-residue succinyltransferase] S-succinyldihydrolipoyllysine (R02570, EC 2.3.1.61). Catalysed by multifunctional 2-oxoglutarate metabolism enzyme: L9H27_04165.

The pathway described above: Lipoic acid metabolism - Corynebacterium pseudodiphtheriticum
KEGG pathway cpsp00785
Class: Metabolism > Metabolism of cofactors and vitamins

Modules complete in this genome:
- Pyruvate oxidation, pyruvate => acetyl-CoA (M00307)
- Lipoic acid biosynthesis, plants and bacteria, octanoyl-ACP => dihydrolipoyl-E2/H (M00881)
